Glycine, serine and threonine metabolism - Paeniglutamicibacter sp. Y32M11
KEGG pathway paey00260
Organism: Paeniglutamicibacter sp. Y32M11 (Prokaryotes > Bacteria > Actinomycetota > Paeniglutamicibacter)
Genes are placed on KEGG's reference pathway by orthology. The organism may not use every step.
Class: Metabolism > Amino acid metabolism

[Threonine biosynthesis, aspartate => homoserine => threonine (module M00018, complete in this genome)]
1) L-Aspartate => 4-Phospho-L-aspartate. ATP + L-Aspartate <=> ADP + 4-Phospho-L-aspartate (R00480, EC 2.7.2.4). Catalysed by aspartate kinase: KUF55_01280.
2) 4-Phospho-L-aspartate => L-Aspartate 4-semialdehyde. L-Aspartate 4-semialdehyde + Orthophosphate + NADP+ <=> 4-Phospho-L-aspartate + NADPH + H+ (R02291, EC 1.2.1.11). Catalysed by aspartate-semialdehyde dehydrogenase: asd (KUF55_12550).
3) L-Aspartate 4-semialdehyde <=> L-Homoserine. L-Homoserine + NAD+ <=> L-Aspartate 4-semialdehyde + NADH + H+ (R01773, EC 1.1.1.3). Catalysed by homoserine dehydrogenase: KUF55_11340. Alternatively: L-Homoserine + NADP+ <=> L-Aspartate 4-semialdehyde + NADPH + H+ (R01775, EC 1.1.1.3). Catalysed by homoserine dehydrogenase: KUF55_11340.
4) L-Homoserine => O-Phospho-L-homoserine. ATP + L-Homoserine <=> ADP + O-Phospho-L-homoserine (R01771, EC 2.7.1.39). Catalysed by homoserine kinase: thrB (KUF55_11330).
5) O-Phospho-L-homoserine => L-Threonine. O-Phospho-L-homoserine + H2O <=> L-Threonine + Orthophosphate (R01466, EC 4.2.3.1). Catalysed by threonine synthase: thrC (KUF55_11335).

[Betaine degradation, bacteria, betaine => pyruvate (module M00975, complete in this genome)]
1) Betaine => N,N-Dimethylglycine. Betaine + NADH + H+ + Oxygen <=> N,N-Dimethylglycine + NAD+ + Formaldehyde + H2O (R13016, EC 1.14.13.251). Catalysed by glycine betaine monooxygenase A: KUF55_01310; glycine betaine monooxygenase B: KUF55_01305.
2) N,N-Dimethylglycine => Sarcosine. N,N-Dimethylglycine + Tetrahydrofolate + Oxygen <=> Sarcosine + 5,10-Methylenetetrahydrofolate + Hydrogen peroxide (R01564, EC 1.5.3.10). Catalysed by dimethylglycine oxidase: KUF55_01330.
3) Sarcosine => Glycine. Sarcosine + H2O + Oxygen <=> Glycine + Formaldehyde + Hydrogen peroxide (R00610, EC 1.5.3.1). Catalysed by sarcosine oxidase: KUF55_16710, KUF55_17105; sarcosine oxidase, subunit alpha: KUF55_02910; sarcosine oxidase, subunit beta: KUF55_02920; sarcosine oxidase, subunit delta: KUF55_02915; sarcosine oxidase, subunit gamma: soxG (KUF55_02905). Alternatively: Sarcosine + Tetrahydrofolate + Oxygen <=> Glycine + 5,10-Methylenetetrahydrofolate + Hydrogen peroxide (R12967, EC 1.5.3.24). Catalysed by sarcosine oxidase, subunit alpha: KUF55_02910; sarcosine oxidase, subunit beta: KUF55_02920; sarcosine oxidase, subunit delta: KUF55_02915; sarcosine oxidase, subunit gamma: soxG.
4) Glycine <=> L-Serine. 5,10-Methylenetetrahydrofolate + Glycine + H2O <=> Tetrahydrofolate + L-Serine (R00945, EC 2.1.2.1). Catalysed by glycine hydroxymethyltransferase: KUF55_02925, KUF55_03515, KUF55_14005.
5) L-Serine => Pyruvate. L-Serine <=> Pyruvate + Ammonia (R00220, EC 4.3.1.17, 4.3.1.19). Catalysed by L-serine dehydratase: KUF55_14000; threonine dehydratase: ilvA (KUF55_03780).

[Betaine biosynthesis, choline => betaine (module M00555, complete in this genome)]
1) Choline => Betaine aldehyde. Choline + Oxygen <=> Betaine aldehyde + Hydrogen peroxide (R01022, EC 1.1.3.17). Catalysed by choline oxidase: KUF55_03675.
2) Betaine aldehyde => Betaine. Betaine aldehyde + NAD+ + H2O <=> Betaine + NADH + 2 H+ (R02565, EC 1.2.1.8). Catalysed by betaine-aldehyde dehydrogenase: KUF55_03670, KUF55_13965. Alternatively: Betaine aldehyde + NADP+ + H2O <=> Betaine + NADPH + 2 H+ (R02566, EC 1.2.1.8). Catalysed by betaine-aldehyde dehydrogenase: KUF55_03670, KUF55_13965. Alternatively: Betaine aldehyde + Oxygen + H2O <=> Betaine + Hydrogen peroxide (R08211, EC 1.1.3.17). Catalysed by choline oxidase: KUF55_03675.

[Serine biosynthesis, glycerate-3P => serine (module M00020, complete in this genome)]
1) 3-Phospho-D-glycerate <=> 3-Phosphonooxypyruvate. 3-Phospho-D-glycerate + NAD+ <=> 3-Phosphonooxypyruvate + NADH + H+ (R01513, EC 1.1.1.95). Catalysed by D-3-phosphoglycerate dehydrogenase / 2-oxoglutarate reductase: serA (KUF55_10620).
2) 3-Phosphonooxypyruvate <=> O-Phospho-L-serine. O-Phospho-L-serine + 2-Oxoglutarate <=> 3-Phosphonooxypyruvate + L-Glutamate (R04173, EC 2.6.1.52). Catalysed by phosphoserine aminotransferase: serC (KUF55_02515).
3) O-Phospho-L-serine => L-Serine. O-Phospho-L-serine + H2O <=> L-Serine + Orthophosphate (R00582, EC 3.1.3.3). Catalysed by phosphoserine phosphatase: serB (KUF55_09715).

[Glycine cleavage system (module M00621, complete in this genome)]
1) Glycine + Lipoylprotein <=> [Protein]-S8-aminomethyldihydrolipoyllysine + CO2 (R03425, EC 1.4.4.2). Catalysed by glycine cleavage system P protein (glycine dehydrogenase): gcvP (KUF55_14020).
2) [Protein]-S8-aminomethyldihydrolipoyllysine + Tetrahydrofolate <=> Dihydrolipoylprotein + 5,10-Methylenetetrahydrofolate + Ammonia (R04125, EC 2.1.2.10). Catalysed by glycine cleavage system T protein (aminomethyltransferase): gcvT (KUF55_14015).
3) Dihydrolipoylprotein => Lipoylprotein. Dihydrolipoylprotein + NAD+ <=> Lipoylprotein + NADH + H+ (R03815, EC 1.8.1.4). Catalysed by dihydrolipoyl dehydrogenase: lpdA (KUF55_06750).
4) From the substrate of step 2: Glycine + Tetrahydrofolate => Ammonia + 5,10-Methylenetetrahydrofolate. Glycine + Tetrahydrofolate + NAD+ <=> 5,10-Methylenetetrahydrofolate + Ammonia + CO2 + NADH + H+ (R01221, EC 1.4.1.27). Catalysed by glycine cleavage system P protein (glycine dehydrogenase): gcvP; dihydrolipoyl dehydrogenase: lpdA; glycine cleavage system T protein (aminomethyltransferase): gcvT; glycine cleavage system H protein: gcvH (KUF55_14010).

[Further reactions]
* L-Serine + L-Homocysteine => L-Cystathionine. L-Serine + L-Homocysteine <=> L-Cystathionine + H2O (R01290, EC 4.2.1.22). Catalysed by cystathionine beta-synthase: KUF55_12645.
* L-Threonine <=> Glycine. L-Threonine <=> Glycine + Acetaldehyde (R00751, EC 4.1.2.48). Catalysed by threonine aldolase: KUF55_07035.
* Glycine <=> L-2-Amino-3-oxobutanoic acid. Acetyl-CoA + Glycine <=> CoA + L-2-Amino-3-oxobutanoic acid (R00371, EC 2.3.1.29). Catalysed by glycine C-acetyltransferase: KUF55_04345.
* Aminoacetone => Methylglyoxal. Aminoacetone + H2O + Oxygen <=> Methylglyoxal + Ammonia + Hydrogen peroxide (R02529, EC 1.4.3.21). Catalysed by primary-amine oxidase: KUF55_13940.
* Glycine <=> Glyoxylate. Glycine + 2-Oxoglutarate <=> Glyoxylate + L-Glutamate (R00372, EC 2.6.1.44). Catalysed by alanine-glyoxylate transaminase / serine-glyoxylate transaminase / serine-pyruvate transaminase: KUF55_16015.
* Creatine => Sarcosine. Creatine + H2O <=> Sarcosine + Urea (R01566, EC 3.5.3.3). Catalysed by creatinase: KUF55_02960.
* Glycine <=> L-Allothreonine. L-Allothreonine <=> Glycine + Acetaldehyde (R06171, EC 4.1.2.48). Catalysed by threonine aldolase: KUF55_07035.
* L-Threonine => 2-Oxobutanoate. L-Threonine <=> 2-Oxobutanoate + Ammonia (R00996, EC 4.3.1.19). Catalysed by threonine dehydratase: ilvA.
* L-Threonine => L-2-Amino-3-oxobutanoic acid. L-Threonine + NAD+ <=> L-2-Amino-3-oxobutanoic acid + NADH + H+ (R01465, EC 1.1.1.103). Catalysed by threonine 3-dehydrogenase: tdh (KUF55_04340).
* L-Serine <=> Hydroxypyruvate. L-Serine + Pyruvate <=> Hydroxypyruvate + L-Alanine (R00585, EC 2.6.1.51). Catalysed by alanine-glyoxylate transaminase / serine-glyoxylate transaminase / serine-pyruvate transaminase: KUF55_16015.
* L-Serine <=> Glycine. L-Serine + Glyoxylate <=> Hydroxypyruvate + Glycine (R00588, EC 2.6.1.45). Catalysed by alanine-glyoxylate transaminase / serine-glyoxylate transaminase / serine-pyruvate transaminase: KUF55_16015.
* D-Serine <=> Pyruvate. D-Serine <=> Pyruvate + Ammonia (R00221, EC 4.3.1.18). Catalysed by D-serine dehydratase: KUF55_17090.
* L-Serine => L-Cysteine. L-Serine + Hydrogen sulfide <=> L-Cysteine + H2O (R00891, EC 4.2.1.22). Catalysed by cystathionine beta-synthase: KUF55_12645.
* L-Serine => L-Tryptophan. L-Serine + Indoleglycerol phosphate <=> L-Tryptophan + D-Glyceraldehyde 3-phosphate + H2O (R02722, EC 4.2.1.20). Catalysed by tryptophan synthase alpha chain: trpA (KUF55_07280); tryptophan synthase beta chain: trpB (KUF55_07275).
* D-Glycerate => 2-Phospho-D-glycerate. D-Glycerate + ATP <=> 2-Phospho-D-glycerate + ADP (R08572, EC 2.7.1.165). Catalysed by glycerate 2-kinase: KUF55_16480, KUF55_17025, KUF55_17695, KUF55_18380.
* 2-Phospho-D-glycerate <=> 3-Phospho-D-glycerate (R01518, EC 5.4.2.11). Catalysed by 2,3-bisphosphoglycerate-dependent phosphoglycerate mutase: KUF55_02155.

[Modules complete in this genome]
* Serine biosynthesis, glycerate-3P => serine (M00020)
* Threonine biosynthesis, aspartate => homoserine => threonine (M00018)
* Betaine biosynthesis, choline => betaine (M00555)
* Glycine cleavage system (M00621)
* Betaine degradation, bacteria, betaine => pyruvate (M00975)
